Spermine biosynthesis

Organism: Echinochloa crus-galli
Source: Plant Reactome R-ECG-1119317; GO: spermine biosynthetic process (GO:0006597)

Inferred computationally, by protein orthology, from the curated rice pathway; names of forms and residue numbers follow that pathway's proteins.

Parent pathway: Amine and polyamine biosynthesis

Steps in order:

Step 1. Adenosylmethionine decarboxylase
AdoMet => CO2 + dc-AdoMet
Compartment: cytosol
Enzyme or catalyst: Homologues of adenosinemethionine decarboxylase (LOC_Os04g42090), adenosylmethionine decarboxylase activity (EC 4.1.1.50)
Where:
  AdoMet = S-adenosyl-L-methionine zwitterion
  dc-AdoMet = S-adenosylmethioninaminium
  Homologues of adenosinemethionine decarboxylase (LOC_Os04g42090) = any of scaffold132.223, scaffold289.140, scaffold56.239, scaffold45.100
Leads to: step 2
Leads on, in another pathway, to: Spermidine synthase (in Spermidine biosynthesis)

Step 2. Spermine synthase
dc-AdoMet + SPM => 5'-methylthioadenosine + SPN
Compartment: cytosol
Enzyme or catalyst: spermidine synthase, spermine synthase activity (EC 2.5.1.22)
Where:
  SPM = spermidine(3+)
  5'-methylthioadenosine = 5'-S-methyl-5'-thioadenosine
  SPN = spermine(4+)
  spermidine synthase = any of Homologues of spermidine synthase (LOC_OS06G33710.1), Homologues of spermidine synthase (LOC_OS07G22600.1)
  Homologues of spermidine synthase (LOC_OS06G33710.1) = any of scaffold93.133, scaffold292.17, scaffold33.343
  Homologues of spermidine synthase (LOC_OS07G22600.1) = any of scaffold263.81, scaffold12.581, scaffold167.66

Members (10): scaffold12.581, scaffold132.223, scaffold167.66, scaffold263.81, scaffold289.140, scaffold292.17, scaffold33.343, scaffold45.100, scaffold56.239, scaffold93.133